DUMP biosynthesis in Niabella drilacis

Class: Pyrimidine metabolism. Proteins placed by automatic annotation (unreviewed entries).

Sub-pathway: dUMP from dCTP (dUTP route)
Step 2 of 2: dUTP diphosphatase (EC 3.6.1.23). Genes: dut (SAMN04487894_106266, A0A1G6SKN8)
  dUTP + H2O = dUMP + diphosphate + H(+) [RHEA:10248]
